trans-lycopene biosynthesis II (oxygenic phototrophs and green sulfur bacteria) in Chlorella ohadii
Subsystem of Chlorella Ohadii GEM (fayazsoleymani/c_ohadii_GEM), a genome-scale metabolic model of Chlorella ohadii. It holds 6 reactions and 11 genes.
The model file names no subsystems; reactions are grouped by the subsystem or pathway that their identifiers have in BiGG, VMH, KEGG or MetaCyc, so a group may be only a fragment of its pathway.

- prolycopene [cytoplasm] -> pmet_RXN-8042 [0]. prolycopene isomerase (EC 5.2.1.13), encoded by KAI7837008.1 or KAI7837615.1. KEGG R07512.
- hydrogen cyanide [cytoplasm] + thiosulfate [cytoplasm] -> pmet_THIOSULFATE-SULFURTRANSFERASE-RXN [0]. thiosulfate sulfurtransferase;thiosulfite-cleaving enzyme;thiosulfate-sulfurtransferase (EC 2.8.1.1), encoded by KAI7842175.1 or KAI7841183.1. KEGG R01931.
- H2O [endoplasmicReticulum] + CPD-177 [endoplasmicReticulum] + 2.3038e-05 prot_KAI7844968.1 [0] -> L-1-phosphatidyl-inositols [endoplasmicReticulum] + phosphate [endoplasmicReticulum]. phosphatidylinositol-3-phosphate 3-phosphatase;phosphatidylinositol 3-phosphate 3-phosphatase;1-phosphatidyl-1D-myo-inositol 3-phosphate phosphatase (EC 3.1.3.64), encoded by KAI7846301.1. KEGG R03363.
- estrone [endoplasmicReticulum] + 3'-phosphoadenylyl-sulfate [endoplasmicReticulum] + 0.000170921 prot_KAI7837525.1 [0] -> estrone 3-sulfate [endoplasmicReticulum] + H+ [endoplasmicReticulum] + adenosine 3',5'-bisphosphate [endoplasmicReticulum]. 3'-Phosphoadenylylsulfate:estrone 3-sulfotransferase (EC 2.8.2.4), encoded by KAI7841289.1. KEGG R02350.
- 5-amino-4-imidazolecarboxyamide [cytoplasm] + 5-phospho-alpha-D-ribose 1-diphosphate [cytoplasm] + 4.83465e-05 prot_KAI7845228.1 [0] -> diphosphate [cytoplasm] + 5-amino-1-(5-phospho-D-ribosyl)imidazole-4-carboxamide [cytoplasm]. 5-amino-4-imidazolecarboxamide phosphoribosyltransferase (EC 2.4.2.7), encoded by KAI7840753.1. KEGG R04378.
- 5-methyltetrahydropteroyl tri-L-glutamate [cytoplasm] + seleno-L-homocysteine [cytoplasm] -> pmet_RXN-12730 [0]. RXN-12730 (EC 2.1.1.14), encoded by KAI7835802.1 and KAI7835803.1 and KAI7837900.1 and KAI7838967.1. KEGG R09365.